Organism: Serinicoccus hydrothermalis. Proteins placed by automatic annotation (unreviewed entries).

Sub-pathway: CDP-diacylglycerol from sn-glycerol 3-phosphate
Step 3 of 3: phosphatidate cytidylyltransferase (EC 2.7.7.41). Genes: SGUI_3293 (A0A1B1NGZ1)
  a 1,2-diacyl-sn-glycero-3-phosphate + CTP + H(+) = a CDP-1,2-diacyl-sn-glycerol + diphosphate [RHEA:16229]

Pathway: CDP-diacylglycerol biosynthesis (phospholipid metabolism) in Serinicoccus hydrothermalis.
